Lipoprotein biosynthesis (signal peptide cleavage) in Andreesenella acetica

Class: Protein modification. Proteins placed by automatic annotation (unreviewed entries).

Other members. Genes: lspA (CACET_c21050, A0A0D8IA21)
